Arginine degradation

Organism: Zoysia japonica
Source: Plant Reactome R-ZJA-1119289; GO: obsolete L-arginine catabolic process to proline via ornithine (GO:0010121)

Inferred computationally, by protein orthology, from the curated rice pathway; names of forms and residue numbers follow that pathway's proteins.

Parent pathway: Amino acid biosynthesis

Steps, following the curated links (steps without a link are placed after those that make their inputs):

1. Conversion of arginine to ornithine
Reaction: H2O + L-Arg -> Urea + L-Orn
Takes place in: mitochondrial matrix
Catalyst: Zjn_sc00057.1.g01810.1.am.mkhc, arginase activity (EC 3.5.3.1)
Where:
  L-Arg = L-argininium(1+)
  L-Orn = L-ornithinium(1+)
Follows, from another pathway: Synthesis of Arginine from L-argininosuccinate (in Citrulline-nitric oxide cycle)
Leads to: step 2

2. Conversion of ornithine to glutamate g-semialdehyde
Reaction: L-Orn + 2OG -> L-Glu5S + L-Glu
Takes place in: mitochondrial matrix
Catalyst: Zjn_sc00019.1.g03150.1.sm.mkhc, L-ornithine transaminase activity (EC 2.6.1.13)
Where:
  2OG = 2-oxoglutarate(2-)
  L-Glu5S = L-glutamic 5-semialdehyde zwitterion
  L-Glu = L-glutamate(1-)

3. Conversion of P5C to L-Pro
Reaction: 1PYR-5COOH + NAD(P)H + H+ -> L-Pro + NAD(P)+
Takes place in: cytosol
Catalyst: Zjn_sc00034.1.g01380.1.sm.mkhc, pyrroline-5-carboxylate reductase activity (EC 1.5.1.2)
Where:
  1PYR-5COOH = (S)-1-pyrroline-5-carboxylate
  L-Pro = L-proline zwitterion

Members (3): Zjn_sc00019.1.g03150.1.sm.mkhc, Zjn_sc00034.1.g01380.1.sm.mkhc, Zjn_sc00057.1.g01810.1.am.mkhc